L-phenylalanine biosynthesis in Sphingomonas trueperi

Class: Amino-acid biosynthesis. Proteins placed by automatic annotation (unreviewed entries).

Sub-pathway: phenylpyruvate from prephenate
Step 1 of 1: prephenate dehydratase (EC 4.2.1.51). Genes: GGR89_000270 (A0A7X5XV82)
  prephenate + H(+) = 3-phenylpyruvate + CO2 + H2O [RHEA:21648]
